7,8-dihydroneopterin triphosphate biosynthesis in Phreatobacter stygius

Class: Cofactor biosynthesis. Proteins placed by automatic annotation (unreviewed entries).

Sub-pathway: 7,8-dihydroneopterin triphosphate from GTP
Step 1 of 1: GTP cyclohydrolase I (EC 3.5.4.16). Genes: E8M01_23805 (A0A4D7B812), folE (E8M01_30090, A0A4D7BBL6)
  GTP + H2O = 7,8-dihydroneopterin 3'-triphosphate + formate + H(+) [RHEA:17473]
